UDP-alpha-D-glucuronate biosynthesis in Janthinobacterium psychrotolerans

Class: Nucleotide-sugar biosynthesis. Proteins placed by automatic annotation (unreviewed entries).

Sub-pathway: UDP-alpha-D-glucuronate from UDP-alpha-D-glucose
Step 1 of 1: UDP-glucose 6-dehydrogenase (EC 1.1.1.22). Genes: ASR47_100939 (A0A1A7C3C5), algD (ASR47_101844, A0A1A7C8K5)
  UDP-alpha-D-glucose + 2 NAD(+) + H2O = UDP-alpha-D-glucuronate + 2 NADH + 3 H(+) [RHEA:23596]
